Organism: Blastomyces gilchristii SLH14081. Proteins placed by automatic annotation (unreviewed entries).

Member: UDP-N-acetylglucosamine--dolichyl-phosphate N-acetylglucosaminephosphotransferase (EC 2.7.8.15). Genes: BDBG_00592 (A0A179U7Z0)
  a di-trans,poly-cis-dolichyl phosphate + UDP-N-acetyl-alpha-D-glucosamine = an N-acetyl-alpha-D-glucosaminyl-diphospho-di-trans,poly-cis-dolichol + UMP [RHEA:13289]
Member: dolichyldiphosphatase (EC 3.6.1.43). Genes: BDBG_05289 (A0A179UNX0)
  a di-trans,poly-cis-dolichyl diphosphate + H2O = a di-trans,poly-cis-dolichyl phosphate + phosphate + H(+) [RHEA:14385]
Member: dolichyl-phosphate beta-D-mannosyltransferase (EC 2.4.1.83). Genes: BDBG_07437 (A0A179UW10)
  a di-trans,poly-cis-dolichyl phosphate + GDP-alpha-D-mannose = a di-trans,poly-cis-dolichyl beta-D-mannosyl phosphate + GDP [RHEA:21184]
Member: dolichyl-diphosphooligosaccharide--protein glycotransferase (EC 2.4.99.18). Genes: BDBG_04234 (A0A179UM07)
  a di-trans,poly-cis-dolichyl diphosphooligosaccharide + L-asparaginyl-[protein] = N(4)-(oligosaccharide-(1->4)-N-acetyl-beta-D-glucosaminyl-(1->4)-N-acetyl-beta-D-glucosaminyl)-L-asparaginyl-[protein] + a di-trans,poly-cis-dolichyl diphosphate + H(+) [RHEA:22980]
Member: GDP-Man:Man2GlcNAc2-PP-dolichol alpha-1,6-mannosyltransferase (EC 2.4.1.257); GDP-Man:Man1GlcNAc2-PP-dolichol alpha-1,3-mannosyltransferase (EC 2.4.1.132). Genes: BDBG_01580 (A0A179UAU9)
  an alpha-D-Man-(1->3)-beta-D-Man-(1->4)-beta-D-GlcNAc-(1->4)-alpha-D-GlcNAc-diphospho-di-trans,poly-cis-dolichol + GDP-alpha-D-mannose = an alpha-D-Man-(1->3)-[alpha-D-Man-(1->6)]-beta-D-Man-(1->4)-beta-D-GlcNAc-(1->4)-alpha-D-GlcNAc-diphospho-di-trans,poly-cis-dolichol + GDP + H(+) [RHEA:29519]
  a beta-D-Man-(1->4)-beta-D-GlcNAc-(1->4)-alpha-D-GlcNAc-diphospho-di-trans,poly-cis-dolichol + GDP-alpha-D-mannose = an alpha-D-Man-(1->3)-beta-D-Man-(1->4)-beta-D-GlcNAc-(1->4)-alpha-D-GlcNAc-diphospho-di-trans,poly-cis-dolichol + GDP + H(+) [RHEA:29515]
Member: GDP-Man:Man3GlcNAc2-PP-dolichol alpha-1,2-mannosyltransferase (EC 2.4.1.131). Genes: BDBG_02565 (A0A179UE85)
  an alpha-D-Man-(1->3)-[alpha-D-Man-(1->6)]-beta-D-Man-(1->4)-beta-D-GlcNAc-(1->4)-alpha-D-GlcNAc-diphospho-di-trans,poly-cis-dolichol + 2 GDP-alpha-D-mannose = an alpha-D-Man-(1->2)-alpha-D-Man-(1->2)-alpha-D-Man-(1->3)-[alpha-D-Man-(1->6)]-beta-D-Man-(1->4)-beta-D-GlcNAc-(1->4)-alpha-D-GlcNAc-diphospho-di-trans,poly-cis-dolichol + 2 GDP + 2 H(+) [RHEA:29523]
Member: dolichyl-P-Man:Man5GlcNAc2-PP-dolichol alpha-1,3-mannosyltransferase (EC 2.4.1.258). Genes: BDBG_07801 (A0A179UWN0)
  an alpha-D-Man-(1->2)-alpha-D-Man-(1->2)-alpha-D-Man-(1->3)-[alpha-D-Man-(1->6)]-beta-D-Man-(1->4)-beta-D-GlcNAc-(1->4)-alpha-D-GlcNAc-diphospho-di-trans,poly-cis-dolichol + a di-trans,poly-cis-dolichyl beta-D-mannosyl phosphate = an alpha-D-Man-(1->2)-alpha-D-Man-(1->2)-alpha-D-Man-(1->3)-[alpha-D-Man-(1->3)-alpha-D-Man-(1->6)]-beta-D-Man-(1->4)-beta-D-GlcNAc-(1->4)-alpha-D-GlcNAc-diphospho-di-trans,poly-cis-dolichol + a di-trans,poly-cis-dolichyl phosphate + H(+) [RHEA:29527]
Member: dolichyl-P-Man:Man7GlcNAc2-PP-dolichol alpha-1,6-mannosyltransferase (EC 2.4.1.260). Genes: BDBG_16518 (A0A179UDM1)
  an alpha-D-Man-(1->2)-alpha-D-Man-(1->2)-alpha-D-Man-(1->3)-[alpha-D-Man-(1->2)-alpha-D-Man-(1->3)-alpha-D-Man-(1->6)]-beta-D-Man-(1->4)-beta-D-GlcNAc-(1->4)-alpha-D-GlcNAc-diphospho-di-trans,poly-cis-dolichol + a di-trans,poly-cis-dolichyl beta-D-mannosyl phosphate = an alpha-D-Man-(1->2)-alpha-D-Man-(1->2)-alpha-D-Man-(1->3)-[alpha-D-Man-(1->2)-alpha-D-Man-(1->3)-[alpha-D-Man-(1->6)]-alpha-D-Man-(1->6)]-beta-D-Man-(1->4)-beta-D-GlcNAc-(1->4)-alpha-D-GlcNAc-diphospho-di-trans,poly-cis-dolichol + a di-trans,poly-cis-dolichyl phosphate + H(+) [RHEA:29535]
Member: dolichyl-P-Glc:Glc2Man9GlcNAc2-PP-dolichol alpha-1,2-glucosyltransferase (EC 2.4.1.256). Genes: BDBG_07360 (A0A179UY38)
  an alpha-D-Glc-(1->3)-alpha-D-Glc-(1->3)-alpha-D-Man-(1->2)-alpha-D-Man-(1->2)-alpha-D-Man-(1->3)-[alpha-D-Man-(1->2)-alpha-D-Man-(1->3)-[alpha-D-Man-(1->2)-alpha-D-Man-(1->6)]-alpha-D-Man-(1->6)]-beta-D-Man-(1->4)-beta-D-GlcNAc-(1->4)-alpha-D-GlcNAc-diphospho-di-trans,poly-cis-dolichol + a di-trans,poly-cis-dolichyl beta-D-glucosyl phosphate = a alpha-D-Glc-(1->2)-alpha-D-Glc-(1->3)-alpha-D-Glc-(1->3)-alpha-D-Man-(1->2)-alpha-D-Man-(1->2)-alpha-D-Man-(1->3)-[alpha-D-Man-(1->2)-alpha-D-Man-(1->3)-[alpha-D-Man-(1->2)-alpha-D-Man-(1->6)]-alpha-D-Man-(1->6)]-beta-D-Man-(1->4)-beta-D-GlcNAc-(1->4)-alpha-D-GlcNAc-diphospho-di-trans,poly-cis-dolichol + a di-trans,poly-cis-dolichyl phosphate + H(+) [RHEA:29543]
Member: dolichyl-P-Glc:Glc1Man9GlcNAc2-PP-dolichol alpha-1,3-glucosyltransferase (EC 2.4.1.265). Genes: BDBG_02802 (A0A179UHA6)
  an alpha-D-Glc-(1->3)-alpha-D-Man-(1->2)-alpha-D-Man-(1->2)-alpha-D-Man-(1->3)-[alpha-D-Man-(1->2)-alpha-D-Man-(1->3)-[alpha-D-Man-(1->2)-alpha-D-Man-(1->6)]-alpha-D-Man-(1->6)]-beta-D-Man-(1->4)-beta-D-GlcNAc-(1->4)-alpha-D-GlcNAc-diphospho-di-trans,poly-cis-dolichol + a di-trans,poly-cis-dolichyl beta-D-glucosyl phosphate = an alpha-D-Glc-(1->3)-alpha-D-Glc-(1->3)-alpha-D-Man-(1->2)-alpha-D-Man-(1->2)-alpha-D-Man-(1->3)-[alpha-D-Man-(1->2)-alpha-D-Man-(1->3)-[alpha-D-Man-(1->2)-alpha-D-Man-(1->6)]-alpha-D-Man-(1->6)]-beta-D-Man-(1->4)-beta-D-GlcNAc-(1->4)-alpha-D-GlcNAc-diphospho-di-trans,poly-cis-dolichol + a di-trans,poly-cis-dolichyl phosphate + H(+) [RHEA:31307]
Member: ditrans,polycis-polyprenyl diphosphate synthase [(2E,6E)-farnesyl diphosphate specific] (EC 2.5.1.87). Genes: BDBG_00111 (A0A179U6D2)
  n isopentenyl diphosphate + (2E,6E)-farnesyl diphosphate = a di-trans,poly-cis-polyprenyl diphosphate + n diphosphate [RHEA:53008]
Member: dolichyl-phosphate-mannose--protein mannosyltransferase (EC 2.4.1.109). Genes: BDBG_04240 (A0A179UJM1), BDBG_06682 (A0A179US37), BDBG_06024 (A0A179UV03)
  a di-trans,poly-cis-dolichyl beta-D-mannosyl phosphate + L-threonyl-[protein] = 3-O-(alpha-D-mannosyl)-L-threonyl-[protein] + a di-trans,poly-cis-dolichyl phosphate + H(+) [RHEA:53396]
  a di-trans,poly-cis-dolichyl beta-D-mannosyl phosphate + L-seryl-[protein] = 3-O-(alpha-D-mannosyl)-L-seryl-[protein] + a di-trans,poly-cis-dolichyl phosphate + H(+) [RHEA:17377]
Member: mannosyl-oligosaccharide 1,2-alpha-mannosidase (EC 3.2.1.113). Genes: BDBG_01802 (A0A179UEG1), BDBG_06460 (A0A179URJ5)
  N(4)-(alpha-D-Man-(1->2)-alpha-D-Man-(1->2)-alpha-D-Man-(1->3)-[alpha-D-Man-(1->2)-alpha-D-Man-(1->3)-[alpha-D-Man-(1->2)-alpha-D-Man-(1->6)]-alpha-D-Man-(1->6)]-beta-D-Man-(1->4)-beta-D-GlcNAc-(1->4)-beta-D-GlcNAc)-L-asparaginyl-[protein] (N-glucan mannose isomer 9A1,2,3B1,2,3) + 4 H2O = N(4)-(alpha-D-Man-(1->3)-[alpha-D-Man-(1->3)-[alpha-D-Man-(1->6)]-alpha-D-Man-(1->6)]-beta-D-Man-(1->4)-beta-D-GlcNAc-(1->4)-beta-D-GlcNAc)-L-asparaginyl-[protein] (N-glucan mannose isomer 5A1,2) + 4 beta-D-mannose [RHEA:56008]
  N(4)-(alpha-D-Man-(1->2)-alpha-D-Man-(1->2)-alpha-D-Man-(1->3)-[alpha-D-Man-(1->3)-[alpha-D-Man-(1->2)-alpha-D-Man-(1->6)]-alpha-D-Man-(1->6)]-beta-D-Man-(1->4)-beta-D-GlcNAc-(1->4)-beta-D-GlcNAc)-L-asparaginyl-[protein] (N-glucan mannose isomer 8A1,2,3B1,3) + 3 H2O = N(4)-(alpha-D-Man-(1->3)-[alpha-D-Man-(1->3)-[alpha-D-Man-(1->6)]-alpha-D-Man-(1->6)]-beta-D-Man-(1->4)-beta-D-GlcNAc-(1->4)-beta-D-GlcNAc)-L-asparaginyl-[protein] (N-glucan mannose isomer 5A1,2) + 3 beta-D-mannose [RHEA:56028]
Member: mannosyl-oligosaccharide 1,2-alpha-mannosidase (EC 3.2.1.113). Genes: BDBG_03796 (A0A179UJ09)
  N(4)-(alpha-D-Man-(1->2)-alpha-D-Man-(1->2)-alpha-D-Man-(1->3)-[alpha-D-Man-(1->3)-[alpha-D-Man-(1->2)-alpha-D-Man-(1->6)]-alpha-D-Man-(1->6)]-beta-D-Man-(1->4)-beta-D-GlcNAc-(1->4)-beta-D-GlcNAc)-L-asparaginyl-[protein] (N-glucan mannose isomer 8A1,2,3B1,3) + 3 H2O = N(4)-(alpha-D-Man-(1->3)-[alpha-D-Man-(1->3)-[alpha-D-Man-(1->6)]-alpha-D-Man-(1->6)]-beta-D-Man-(1->4)-beta-D-GlcNAc-(1->4)-beta-D-GlcNAc)-L-asparaginyl-[protein] (N-glucan mannose isomer 5A1,2) + 3 beta-D-mannose [RHEA:56028]
  N(4)-(alpha-D-Man-(1->2)-alpha-D-Man-(1->2)-alpha-D-Man-(1->3)-[alpha-D-Man-(1->2)-alpha-D-Man-(1->3)-[alpha-D-Man-(1->2)-alpha-D-Man-(1->6)]-alpha-D-Man-(1->6)]-beta-D-Man-(1->4)-beta-D-GlcNAc-(1->4)-beta-D-GlcNAc)-L-asparaginyl-[protein] (N-glucan mannose isomer 9A1,2,3B1,2,3) + 4 H2O = N(4)-(alpha-D-Man-(1->3)-[alpha-D-Man-(1->3)-[alpha-D-Man-(1->6)]-alpha-D-Man-(1->6)]-beta-D-Man-(1->4)-beta-D-GlcNAc-(1->4)-beta-D-GlcNAc)-L-asparaginyl-[protein] (N-glucan mannose isomer 5A1,2) + 4 beta-D-mannose [RHEA:56008]
Member: polyprenal reductase (EC 1.3.1.94). Genes: BDBG_04981 (A0A179ULR0)
  a di-trans,poly-cis-dolichal + NADP(+) = a di-trans,poly-cis-polyprenal + NADPH + H(+) [RHEA:80727]
Other members. Genes: BDBG_00453 (A0A179U6Y3), BDBG_00101 (A0A179U7S6), BDBG_00359 (A0A179U933), BDBG_00521 (A0A179U944), BDBG_00414 (A0A179U997), BDBG_01203 (A0A179UCC9), BDBG_02785 (A0A179UFI9), BDBG_03010 (A0A179UFX0), BDBG_16519 (A0A179UG06), BDBG_03999 (A0A179UJ34), BDBG_04603 (A0A179UPI8), BDBG_05445 (A0A179URM6), BDBG_06657 (A0A179UUP4), BDBG_09284 (A0A179V450)

Pathway: protein glycosylation (protein modification) in Blastomyces gilchristii SLH14081.
